MapMan bin: Cell wall organisation > hemicellulose > xyloglucan > modification and degradation > alpha-L-fucosidase (FXG)
Species: Brassica napus
Database: MapMan bin assignment (PLAZA 5.0)
Identifier: 21.2.1.2.7
Parent bin: Cell wall organisation > hemicellulose > xyloglucan > modification and degradation

Genes assigned to this bin (7):
- A06p42000
- C06p42150
- A07p34410
- C02p23570
- C07p35470
- A02p14530
- C06p42090
